Phosphatidylserine biosynthesis in Eubosmina coregoni

Class: Phospholipid metabolism. Proteins placed by automatic annotation (unreviewed entries).

Member: L-serine-phosphatidylethanolamine phosphatidyltransferase (EC 2.7.8.29). Genes: EOG090X05CZ (A0A4Y7LPI5)
  a 1,2-diacyl-sn-glycero-3-phosphoethanolamine + L-serine = a 1,2-diacyl-sn-glycero-3-phospho-L-serine + ethanolamine [RHEA:27606]
